Organism: Daucus carota
Source: MapMan bin assignment (PLAZA 5.0)

Oxidoreductase (1):
DCAR_011589

Isomerase (1):
DCAR_017474

Isomerase (1):
DCAR_022028

MapMan bin: Protein modification > cysteine disulfide formation > chloroplast
Identifier: 18.12.2
Parent bin: Protein modification > cysteine disulfide formation
Child terms with annotated genes: Protein modification > cysteine disulfide formation > chloroplast > thiol-disulfide oxidoreductase (LTO1) (1); Protein modification > cysteine disulfide formation > chloroplast > protein disulfide isomerase (LQY1) (1); Protein modification > cysteine disulfide formation > chloroplast > protein disulfide isomerase (SCO2/CYO1) (1)
